Isoprenoid biosynthesis in Pararhizobium T808

Genome GCF_029277445.1 (Alphaproteobacteria); 13 of 18 orthologous groups present.

- GlpA, Glycerol-3-phosphate dehydrogenase (COG0578; EC 1.1.5.3): PYR65_RS03440 (WP_276119906.1, 513 aa), PYR65_RS07355 (WP_276120491.1, 582 aa), PYR65_RS07600 (WP_276120522.1, 503 aa), PYR65_RS23550 (WP_276121166.1, 507 aa), PYR65_RS23595 (WP_276121175.1, 571 aa)
  a quinone + sn-glycerol 3-phosphate = dihydroxyacetone phosphate + a quinol
- GpsA, Glycerol-3-phosphate dehydrogenase (COG0240; EC 1.1.1.94): PYR65_RS03150 (WP_276119869.1, 332 aa), PYR65_RS22040 (WP_276121588.1, 360 aa)
  (1) sn-glycerol 3-phosphate + NAD(+) = dihydroxyacetone phosphate + NADH + H(+). (2) sn-glycerol 3-phosphate + NADP(+) = dihydroxyacetone phosphate + NADPH + H(+)
- DAK1, Dihydroxyacetone kinase (COG2376; EC 2.7.1.29;EC 2.7.1.121): PYR65_RS23080 (WP_276121745.1, 584 aa), PYR65_RS24310 (WP_276121310.1, 572 aa), PYR65_RS25245 (WP_276121462.1, 330 aa), PYR65_RS25250 (WP_276121463.1, 213 aa), PYR65_RS25255 (WP_276121464.1, 695 aa), PYR65_RS25260 (WP_276121465.1, 220 aa)
  dihydroxyacetone + ATP = dihydroxyacetone phosphate + ADP + H(+); dihydroxyacetone + phosphoenolpyruvate = dihydroxyacetone phosphate + pyruvate
- GldA, Glycerol dehydrogenase (COG0371; EC 1.1.1.6): PYR65_RS24830 (WP_276121392.1, 363 aa)
  glycerol + NAD(+) = dihydroxyacetone + NADH + H(+)
- HMG1, Hydroxymethylglutaryl-CoA reductase (COG1257; EC 1.1.1.34): PYR65_RS04935 (WP_276120973.1, 435 aa)
  (R)-mevalonate + 2 NADP(+) + CoA = (3S)-3-hydroxy-3-methylglutaryl-CoA + 2 NADPH + 2 H(+)
- LldD, Isopentenyl-diphosphate delta-isomerase (COG1304; EC 5.3.3.2): PYR65_RS08505 (WP_276120651.1, 378 aa), PYR65_RS26165 (WP_276122235.1, 390 aa)
  isopentenyl diphosphate = dimethylallyl diphosphate
- Dxr, 1-deoxy-D-xylulose 5-phosphate reductoisomerase (COG0743; EC 1.1.1.267): PYR65_RS03565 (WP_276119922.1, 397 aa)
  2-C-methyl-D-erythritol 4-phosphate + NADP(+) = 1-deoxy-D-xylulose 5-phosphate + NADPH + H(+)
- IspA, Geranylgeranyl pyrophosphate synthase (COG0142; EC 2.5.1.10): PYR65_RS02565 (WP_276119790.1, 302 aa), PYR65_RS18065 (WP_060636537.1, 338 aa)
  isopentenyl diphosphate + (2E)-geranyl diphosphate = (2E,6E)-farnesyl diphosphate + diphosphate
- IspD, 2-C-methyl-D-erythritol 4-phosphate cytidylyltransferase (COG1211; EC 2.7.7.60): PYR65_RS14225 (WP_276118468.1, 404 aa)
  2-C-methyl-D-erythritol 4-phosphate + CTP + H(+) = 4-CDP-2-C-methyl-D-erythritol + diphosphate
- IspE, 4-diphosphocytidyl-2-C-methyl-D-erythritol 2-phosphate synthase (COG1947; EC 2.7.1.148): PYR65_RS18075 (WP_276118977.1, 314 aa)
  4-CDP-2-C-methyl-D-erythritol + ATP = 4-CDP-2-C-methyl-D-erythritol 2-phosphate + ADP + H(+)
- IspF, 2-C-methyl-D-erythritol 2,4-cyclodiphosphate synthase (COG0245; EC 4.6.1.12): PYR65_RS14225 (WP_276118468.1, 404 aa)
  4-CDP-2-C-methyl-D-erythritol 2-phosphate = 2-C-methyl-D-erythritol 2,4-cyclic diphosphate + CMP
- IspG, 4-hydroxy-3-methylbut-2-enyl diphosphate synthase IspG/GcpE (COG0821; EC 1.17.7.1;EC 1.17.7.3): PYR65_RS02550 (WP_276119787.1, 417 aa)
  (2E)-4-hydroxy-3-methylbut-2-enyl diphosphate + 2 oxidized [2Fe-2S]-[ferredoxin] + H2O = 2-C-methyl-D-erythritol 2,4-cyclic diphosphate + 2 reduced [2Fe-2S]-[ferredoxin] + H(+); (2E)-4-hydroxy-3-methylbut-2-enyl diphosphate + oxidized [flavodoxin] + H2O + 2 H(+) = 2-C-methyl-D-erythritol 2,4-cyclic diphosphate + reduced [flavodoxin]
- IspH, 4-Hydroxy-3-methylbut-2-enyl diphosphate reductase IspH (COG0761; EC 1.17.7.4): PYR65_RS17625 (WP_276118913.1, 336 aa)
  (1) isopentenyl diphosphate + 2 oxidized [2Fe-2S]-[ferredoxin] + H2O = (2E)-4-hydroxy-3-methylbut-2-enyl diphosphate + 2 reduced [2Fe-2S]-[ferredoxin] + 2 H(+). (2) dimethylallyl diphosphate + 2 oxidized [2Fe-2S]-[ferredoxin] + H2O = (2E)-4-hydroxy-3-methylbut-2-enyl diphosphate + 2 reduced [2Fe-2S]-[ferredoxin] + 2 H(+)
Not found in this genome: PksG (COG3425), ERG12 (COG1577), ERG8 (COG3890), MVD1 (COG3407), Idi (COG1443)
